Clusters of the STRING functional association network
Organism: Pyrobaculum calidifontis JCM 11548
Each line gives the genes, then the name.

PCAL_RS03995, PCAL_RS04000, PCAL_RS04005, PCAL_RS06565, PCAL_RS09825, PCAL_RS09830, PCAL_RS09835 -> Mixed, incl. ATPase, dynein-related, AAA domain, and Putative RNA methylase family UPF0020
ccsA, PCAL_RS10130, PCAL_RS10135, PCAL_RS10140, PCAL_RS10145 -> Cytochrome c-type biogenesis protein, and Transmembrane
PCAL_RS01530, PCAL_RS01535, PCAL_RS01540, PCAL_RS01545, PCAL_RS01550, PCAL_RS03900, PCAL_RS03905, PCAL_RS03910, PCAL_RS03915, PCAL_RS03920, PCAL_RS03925, PCAL_RS03930, PCAL_RS03935, PCAL_RS03940, PCAL_RS05670, PCAL_RS05675, PCAL_RS09480, PCAL_RS09485, PCAL_RS11625, PCAL_RS09495, PCAL_RS09505 -> Mostly uncharacterized, incl. Thioredoxin-like domain, and Sporulation
PCAL_RS03900, PCAL_RS03905, PCAL_RS03910, PCAL_RS03915, PCAL_RS03920, PCAL_RS03925, PCAL_RS03930, PCAL_RS03935, PCAL_RS03940, PCAL_RS09480, PCAL_RS09485, PCAL_RS11625, PCAL_RS09495, PCAL_RS09505 -> Mixed, incl. Thioredoxin-like domain, and Peroxidase activity
PCAL_RS03920, PCAL_RS03925, PCAL_RS03930, PCAL_RS03935, PCAL_RS03940 -> Mixed, incl. Forkhead associated domain, and Sequence-specific DNA binding
PCAL_RS09480, PCAL_RS09485, PCAL_RS11625, PCAL_RS09495, PCAL_RS09505 -> Mixed, incl. Thioredoxin-like domain, and Transposase IS605, OrfB, C-terminal
PCAL_RS01530, PCAL_RS01535, PCAL_RS01540, PCAL_RS01545, PCAL_RS01550 -> Mixed, incl. Photosynthesis, and Sporulation
PCAL_RS06865, PCAL_RS06870, PCAL_RS06875, PCAL_RS06880, PCAL_RS06885, PCAL_RS06890 -> Mixed, incl. Helicase HerA, central domain, and ATPase domain predominantly from Archaea
PCAL_RS00265, PCAL_RS00270, PCAL_RS00275, PCAL_RS00295, PCAL_RS00300, PCAL_RS00305, PCAL_RS00315 -> Mixed, incl. Manganese ion transport, and Putative zinc- or iron-chelating domain
PCAL_RS04245, PCAL_RS04250, PCAL_RS04255, PCAL_RS04260, PCAL_RS04265, creN7, PCAL_RS09305, cc1, PCAL_RS09625 -> Mixed, incl. Small GTPase, and Double-stranded DNA binding
PCAL_RS04245, PCAL_RS04250, PCAL_RS04255, PCAL_RS04260, PCAL_RS04265 -> Ribbon-helix-helix, and Transmembrane
PCAL_RS06440, PCAL_RS06445, PCAL_RS06470, PCAL_RS06480, PCAL_RS06485 -> Alpha-helical ferredoxin, and Antiporter activity
creN7, PCAL_RS09305, cc1, PCAL_RS09625 -> Mixed, incl. Small GTPase, and Double-stranded DNA binding
PCAL_RS04015, PCAL_RS04020, PCAL_RS04025, PCAL_RS04030, PCAL_RS04035, PCAL_RS04040, PCAL_RS04045, PCAL_RS04050, PCAL_RS11570, PCAL_RS04060, PCAL_RS04065, PCAL_RS04075, PCAL_RS04080, PCAL_RS04085, PCAL_RS04090, PCAL_RS04095, PCAL_RS09840, PCAL_RS09845, PCAL_RS09850, PCAL_RS09855, Pcal_1864 -> Mostly uncharacterized, incl. DNA helicase activity, and Side of membrane
PCAL_RS04015, PCAL_RS04020, PCAL_RS04025, PCAL_RS04030, PCAL_RS04035, PCAL_RS04040, PCAL_RS04045, PCAL_RS04050, PCAL_RS11570, PCAL_RS04060, PCAL_RS04065, PCAL_RS04075, PCAL_RS04080, PCAL_RS04085, PCAL_RS04090, PCAL_RS04095 -> Mostly uncharacterized, incl. DNA helicase activity, and Side of membrane
PCAL_RS04015, PCAL_RS04020, PCAL_RS04025, PCAL_RS04030, PCAL_RS04035, PCAL_RS04040, PCAL_RS04045, PCAL_RS04050, PCAL_RS11570, PCAL_RS04060, PCAL_RS04065 -> Mostly uncharacterized, incl. Side of membrane, and Helicase HerA, central domain
PCAL_RS04015, PCAL_RS04020, PCAL_RS04025, PCAL_RS04030, PCAL_RS04035, PCAL_RS04040 -> Mixed, incl. Side of membrane, and Helicase HerA, central domain
PCAL_RS04075, PCAL_RS04080, PCAL_RS04085, PCAL_RS04090, PCAL_RS04095 -> Mixed, incl. Zinc finger, SWIM-type, and DNA helicase activity
PCAL_RS09840, PCAL_RS09845, PCAL_RS09850, PCAL_RS09855, Pcal_1864 -> Mixed, incl. P-loop containing nucleoside triphosphate hydrolase
PCAL_RS00195, PCAL_RS00205, PCAL_RS00215, PCAL_RS00225, PCAL_RS00230 -> Coiled coil
PCAL_RS01710, PCAL_RS01715, PCAL_RS01720, PCAL_RS01725, PCAL_RS01730, PCAL_RS01735, PCAL_RS01740, PCAL_RS01745, PCAL_RS01750, PCAL_RS01755, PCAL_RS01760, PCAL_RS01765, PCAL_RS01770, PCAL_RS01775, PCAL_RS01780, PCAL_RS01785, PCAL_RS01790 -> Mostly uncharacterized, incl. Type II/IV secretion system protein, and CobQ/CobB/MinD/ParA nucleotide binding domain
PCAL_RS01710, PCAL_RS01715, PCAL_RS01720, PCAL_RS01725, PCAL_RS01730, PCAL_RS01735, PCAL_RS01740, PCAL_RS01745 -> Mostly uncharacterized, incl. Coiled coil
PCAL_RS01770, PCAL_RS01775, PCAL_RS01780, PCAL_RS01785, PCAL_RS01790 -> Mixed, incl. Type II/IV secretion system protein, and CobQ/CobB/MinD/ParA nucleotide binding domain
PCAL_RS02765, PCAL_RS02775, PCAL_RS02780, nuoH, nuoI, PCAL_RS02795, PCAL_RS02800, PCAL_RS02805, PCAL_RS02810, PCAL_RS02815, PCAL_RS06935, PCAL_RS07280, PCAL_RS07285, PCAL_RS07290, PCAL_RS07295, PCAL_RS07300, PCAL_RS07305, PCAL_RS08030, PCAL_RS10110, PCAL_RS10115, ctaB1, PCAL_RS10275, PCAL_RS10280, ctaB2, PCAL_RS10300, PCAL_RS10305, PCAL_RS10310, PCAL_RS10360, PCAL_RS10365, ndhC, PCAL_RS10850, PCAL_RS10855, PCAL_RS10860, PCAL_RS10870, PCAL_RS10890, PCAL_RS10895, PCAL_RS10900 -> Oxidoreduction-driven active transmembrane transporter activity, and Oxidative phosphorylation
PCAL_RS02765, PCAL_RS02775, PCAL_RS02780, nuoH, nuoI, PCAL_RS02795, PCAL_RS02800, PCAL_RS02805, PCAL_RS02810, PCAL_RS02815, PCAL_RS06935, PCAL_RS08030, PCAL_RS10110, PCAL_RS10115, ctaB1, PCAL_RS10275, PCAL_RS10280, ctaB2, PCAL_RS10300, PCAL_RS10305, PCAL_RS10310, PCAL_RS10360, PCAL_RS10365, ndhC, PCAL_RS10850, PCAL_RS10855, PCAL_RS10860, PCAL_RS10870, PCAL_RS10890, PCAL_RS10895, PCAL_RS10900 -> Oxidoreduction-driven active transmembrane transporter activity, and Oxidative phosphorylation
PCAL_RS00420, PCAL_RS00425, PCAL_RS00430, PCAL_RS00435, PCAL_RS00440 -> Uncharacterized
PCAL_RS02780, nuoH, nuoI, PCAL_RS02795, PCAL_RS02815, PCAL_RS06935, PCAL_RS08030, PCAL_RS10110, PCAL_RS10115, ctaB1, PCAL_RS10275, PCAL_RS10280, ctaB2, PCAL_RS10300, PCAL_RS10305, PCAL_RS10310, PCAL_RS10360, PCAL_RS10365, ndhC, PCAL_RS10850, PCAL_RS10855, PCAL_RS10860, PCAL_RS10870, PCAL_RS10890, PCAL_RS10895, PCAL_RS10900 -> Oxidoreduction-driven active transmembrane transporter activity, and Oxidative phosphorylation
PCAL_RS02780, nuoH, nuoI, PCAL_RS02795, PCAL_RS02815, PCAL_RS08030, PCAL_RS10110, PCAL_RS10115, PCAL_RS10360, PCAL_RS10365, ndhC, PCAL_RS10850, PCAL_RS10855, PCAL_RS10860, PCAL_RS10870, PCAL_RS10890, PCAL_RS10895, PCAL_RS10900 -> Oxidoreductase activity, acting on NAD(P)H, and Methanogenesis
PCAL_RS03000, PCAL_RS03005, PCAL_RS03010, PCAL_RS07245, PCAL_RS07250 -> Conserved TM helix, and Glycosyl transferases group 1
PCAL_RS06365, PCAL_RS06370, PCAL_RS06375, PCAL_RS06380, PCAL_RS06385 -> Uncharacterized
PCAL_RS02780, nuoH, nuoI, PCAL_RS02795, PCAL_RS02815, PCAL_RS10360, PCAL_RS10365, ndhC, PCAL_RS10850, PCAL_RS10855, PCAL_RS10860, PCAL_RS10870, PCAL_RS10890 -> Oxidoreductase activity, acting on NAD(P)H
PCAL_RS02780, nuoH, nuoI, PCAL_RS02795, PCAL_RS02815, PCAL_RS10365 -> Quinone binding, and Methanogenesis
PCAL_RS04790, PCAL_RS04795, PCAL_RS04800, PCAL_RS04805, PCAL_RS04810, PCAL_RS04815, PCAL_RS04820, PCAL_RS04825, PCAL_RS04830, PCAL_RS04835 -> Mixed, incl. ATPase family associated with various cellular activities (AAA), and Ferrous iron transport protein B
PCAL_RS04815, PCAL_RS04820, PCAL_RS04825, PCAL_RS04830, PCAL_RS04835 -> Mixed, incl. Ferrous iron transport protein B
PCAL_RS09885, PCAL_RS09890, PCAL_RS09895, PCAL_RS09900, PCAL_RS09910, PCAL_RS09915 -> Mostly uncharacterized, incl. Coiled coil
PCAL_RS08870, PCAL_RS08875, PCAL_RS08880, PCAL_RS08885, PCAL_RS08890 -> Mixed, incl. S-adenosyl-L-methionine-dependent methyltransferase superfamily
PCAL_RS10360, PCAL_RS10850, PCAL_RS10855, PCAL_RS10860, PCAL_RS10870 -> Oxidoreductase activity, acting on NAD(P)H
ctaB1, PCAL_RS10275, PCAL_RS10280, ctaB2, PCAL_RS10305, PCAL_RS10310 -> Cytochrome-c oxidase activity, and Heme biosynthesis
PCAL_RS02765, PCAL_RS02775, PCAL_RS02800, PCAL_RS02805, PCAL_RS02810 -> Proton-conducting membrane transporter, and Ubiquinone
PCAL_RS07280, PCAL_RS07285, PCAL_RS07290, PCAL_RS07295, PCAL_RS07300, PCAL_RS07305 -> Mixed, incl. Oxidoreductase activity, acting on phosphorus or arsenic in donors, and Archaeal Nre
